2-deoxy-D-ribose 1-phosphate degradation in Dongibacter bovis

Class: Carbohydrate degradation. Proteins placed by automatic annotation (unreviewed entries).

Sub-pathway: D-glyceraldehyde 3-phosphate and acetaldehyde from 2-deoxy-alpha-D-ribose 1-phosphate
Step 2 of 2: deoxyribose-phosphate aldolase (EC 4.1.2.4). Genes: deoC (HF878_05435, A0A848B4S6)
  2-deoxy-D-ribose 5-phosphate = D-glyceraldehyde 3-phosphate + acetaldehyde [RHEA:12821]
